Nucleotide Salvage Pathway in Micromonospora krabiensis DSM 45344
Subsystem of EMBL GEMs Micromonospora krabiensis DSM 45344, a genome-scale metabolic model of Micromonospora krabiensis DSM 45344. It holds 118 reactions and 80 genes.
The model file names no subsystems; reactions are grouped by the subsystem or pathway that their identifiers have in BiGG, VMH, KEGG or MetaCyc, so a group may be only a fragment of its pathway.

- 2',3'-Cyclic UMP + H2O -> 3'-UMP + H+ in the periplasm. 2',3'-cyclic-nucleotide phosphodiesterase (UMP) (periplasm) (EC 3.1.4.16), encoded by WP_091588758.1.
- 3'-UMP + H2O -> Phosphate + Uridine in the periplasm. 3'-nucleotidase (UMP) (periplasm) (EC 3.1.3.6), encoded by WP_091588758.1.
- 2',3'-Cyclic CMP + H2O -> 3'-cmp + H+ in the periplasm. 2',3'-cyclic-nucleotide phosphodiesterase (CMP) (periplasm) (EC 3.1.4.16), encoded by WP_091588758.1.
- 3'-cmp + H2O -> Cytidine + Phosphate in the periplasm. 3'-nucleotidase (CMP) (periplasm) (EC 3.1.3.6), encoded by WP_091588758.1.
- 2',3'-Cyclic AMP + H2O -> 3'-AMP + H+ in the periplasm. 2',3'-cyclic-nucleotide phosphodiesterase (AMP) (periplasm) (EC 3.1.4.16), encoded by WP_091588758.1.
- 3'-AMP + H2O -> Adenosine + Phosphate in the periplasm. 3'-nucleotidase (AMP) (periplasm) (EC 3.1.3.6), encoded by WP_091588758.1.
- 2',3'-Cyclic GMP + H2O -> 3'-GMP + H+ in the periplasm. 2',3'-cyclic-nucleotide phosphodiesterase (GMP) (periplasm) (EC 3.1.4.16), encoded by WP_091588758.1.
- 3'-GMP + H2O -> Guanosine + Phosphate in the periplasm. 3'-nucleotidase (GMP) (periplasm) (EC 3.1.3.6), encoded by WP_091588758.1.
- AMP + ATP <-> 2 ADP in the cytosol. Adenylate kinase (EC 2.7.4.3), encoded by WP_091594957.1.
- AMP + GTP <-> ADP + GDP in the cytosol. Adentylate kinase (GTP) (EC 2.7.4.4), encoded by WP_091589670.1 or WP_091594957.1.
- ATP -> CAMP + Diphosphate in the cytosol. Adenylate cyclase (EC 4.6.1.1), encoded by WP_091594235.1 or WP_091594742.1 or WP_091599618.1 or (WP_091594235.1 and WP_091599618.1).
- CAMP + H2O -> AMP + H+ in the cytosol. 3',5'-cyclic-nucleotide phosphodiesterase (EC 3.1.4.53), encoded by WP_091591247.1 or WP_091599249.1.
- ADPribose + H2O -> AMP + 2 H+ + Alpha-D-Ribose 5-phosphate in the cytosol. ADPribose diphosphatase (EC 3.6.1.13), encoded by WP_091589093.1 or WP_091589589.1 or WP_091592680.1 or WP_091593101.1 or WP_091593536.1 or WP_091595228.1 or WP_091596311.1.
- 2 ATP + H+ -> P1,P4-Bis(5'-adenosyl) tetraphosphate + Diphosphate in the cytosol. Ap4A synthetase (EC 2.7.7), encoded by WP_091594361.1.
- P1,P4-Bis(5'-adenosyl) tetraphosphate + H2O -> 2 ADP + 2 H+ in the cytosol. Ap4A hydrolase (EC 3.6.1.41), encoded by WP_091598516.1.
- ATP + H+ + H2O -> ITP + Ammonium in the cytosol. ATP amine hydrolysis (spontaneous) (EC 3.5.4.18), spontaneous (no gene).
- AMP + ITP <-> ADP + IDP in the cytosol. Adentylate kinase (ITP), encoded by WP_091594957.1.
- H2O + ITP -> H+ + IDP + Phosphate in the cytosol. Nucleoside-triphosphatase (ITP) (EC 3.6.1.5), encoded by WP_091595359.1 or WP_091597022.1.
- H2O + ITP -> H+ + IMP + Diphosphate in the cytosol. Nucleoside triphosphate pyrophosphorylase (itp) (EC 3.6.1.8), encoded by WP_091591592.1 or WP_091592273.1.
- Cytosine + H+ + H2O -> Ammonium + Uracil in the cytosol. Cytosine deaminase (EC 3.5.4.1), encoded by WP_091599233.1.
- Deoxyuridine + Phosphate <-> 2-Deoxy-D-ribose 1-phosphate + Uracil in the cytosol. Deoxyuridine phosphorylase (EC 2.4.2.4), encoded by WP_091594143.1.
- Deoxyadenosine + Phosphate <-> 2-Deoxy-D-ribose 1-phosphate + Adenine in the cytosol. Purine-nucleoside phosphorylase (Deoxyadenosine) (EC 2.4.2.1), encoded by WP_091594143.1.
- Deoxyguanosine + Phosphate <-> 2-Deoxy-D-ribose 1-phosphate + Guanine in the cytosol. Purine-nucleoside phosphorylase (Deoxyguanosine) (EC 2.4.2.4), encoded by WP_091594143.1.
- Deoxyinosine + Phosphate <-> 2-Deoxy-D-ribose 1-phosphate + Hypoxanthine in the cytosol. Purine-nucleoside phosphorylase (Deoxyinosine) (EC 2.4.2.4), encoded by WP_091594143.1.
- Phosphate + Thymidine <-> 2-Deoxy-D-ribose 1-phosphate + Thymine in the cytosol. Thymidine phosphorylase (EC 2.4.2.4), encoded by WP_091592444.1.
- H2O + Hypoxanthine + NAD+ -> H+ + NADH + Xanthine in the cytosol. Hypoxanthine dehydrogenase (EC 1.17.1.4), encoded by WP_091597214.1.
- Phosphate + Xanthosine <-> Alpha-D-Ribose 1-phosphate + Xanthine in the cytosol. Purine-nucleoside phosphorylase (Xanthosine) (EC 2.4.2.1), encoded by WP_091594143.1.
- Adenosine + Phosphate <-> Adenine + Alpha-D-Ribose 1-phosphate in the cytosol. Purine-nucleoside phosphorylase (Adenosine) (EC 2.4.2.1), encoded by WP_091589117.1 or WP_091594143.1.
- Adenine + 5-Phospho-alpha-D-ribose 1-diphosphate -> AMP + Diphosphate in the cytosol. Adenine phosphoribosyltransferase (EC 2.4.2.8), encoded by WP_091589712.1 or WP_091593647.1.
- Guanosine + Phosphate <-> Guanine + Alpha-D-Ribose 1-phosphate in the cytosol. Purine-nucleoside phosphorylase (Guanosine) (EC 2.4.2.15), encoded by WP_091594143.1.
- Guanine + H+ + H2O -> Ammonium + Xanthine in the cytosol. Guanine deaminase (EC 3.5.4.3), encoded by WP_091588351.1 or WP_091588892.1.
- H2O + NAD+ + Xanthine -> H+ + NADH + Urate in the cytosol. Xanthine dehydrogenase (EC 1.17.1.4), encoded by WP_091597214.1.
- Guanine + 5-Phospho-alpha-D-ribose 1-diphosphate -> GMP + Diphosphate in the cytosol. Guanine phosphoribosyltransferase (EC 2.4.2.8), encoded by WP_091589712.1 or WP_091594290.1.
- ATP + GMP <-> ADP + GDP in the cytosol. Guanylate kinase (GMP:ATP) (EC 2.7.4.8), encoded by WP_091589670.1.
- GMP + H2O -> Guanosine + Phosphate in the cytosol. 5'-nucleotidase (GMP) (EC 3.1.3.5), encoded by WP_091588758.1.
- Inosine + Phosphate <-> Hypoxanthine + Alpha-D-Ribose 1-phosphate in the cytosol. Purine-nucleoside phosphorylase (Inosine) (EC 2.4.2.15), encoded by WP_091594143.1.
- Hypoxanthine + 5-Phospho-alpha-D-ribose 1-diphosphate -> IMP + Diphosphate in the cytosol. Hypoxanthine phosphoribosyltransferase (Hypoxanthine) (EC 2.4.2.8), encoded by WP_091594290.1.
- H+ + NADH + O2 + Uracil -> NAD+ + Ureidoacrylate peracid in the cytosol. Pyrimidine oxygenase, encoded by WP_091587897.1 and WP_091597886.1.
- H2O + Ureidoacrylate peracid -> Carbamate + H+ + Peroxyaminoacrylate in the cytosol. Peroxyureidoacrylate hydrolase (EC 3.5.1.110), encoded by WP_091596674.1.
- Carbamate + 2 H+ -> CO2 + Ammonium in the cytosol. Carbamate deaminase (EC 4.2.1.104), spontaneous (no gene).
- NADH + Peroxyaminoacrylate -> 3-Aminoacrylate + H2O + NAD+ in the cytosol. Peroxyaminoacrylate reductase, encoded by WP_091599494.1.
- 3-Aminoacrylate + H+ + H2O -> Malonate semialdehyde + Ammonium in the cytosol. 3-aminoacrylate hydrolase (EC 3.5.1.-), encoded by WP_091589433.1 or WP_091592873.1.
- 5-Phospho-alpha-D-ribose 1-diphosphate + Uracil -> Diphosphate + UMP in the cytosol. Uracil phosphoribosyltransferase (EC 2.4.2.9), encoded by WP_091589679.1 or WP_091592408.1.
- H2O + UMP -> Phosphate + Uridine in the cytosol. 5'-nucleotidase (UMP) (EC 3.1.3.5), encoded by WP_091588758.1 or WP_091589571.1 or WP_091597141.1.
- ATP + Uridine -> ADP + H+ + UMP in the cytosol. Uridine kinase  ATPUridine (EC 2.7.1.48), encoded by WP_091595263.1.
- ATP + UMP <-> ADP + UDP in the cytosol. UMP kinase (EC 2.7.4.4), encoded by WP_091589584.1 or WP_091589666.1 or WP_091590999.1.
- GTP + Uridine -> GDP + H+ + UMP in the cytosol. Uridine kinase (GTP:Uridine) (EC 2.7.1.48), encoded by WP_091595263.1.
- ATP + CMP <-> ADP + CDP in the cytosol. Cytidylate kinase (CMP) (EC 2.7.4.25), encoded by WP_091589584.1 or WP_091589666.1.
- ATP + CDP <-> ADP + CTP in the cytosol. Nucleoside-diphosphate kinase (ATP:CDP) (EC 2.7.4.6), encoded by WP_091595860.1.
- CTP + H2O -> CDP + H+ + Phosphate in the cytosol. Nucleoside-triphosphatase (CTP) (EC 3.6.1.5), encoded by WP_091595359.1 or WP_091597022.1.
- CDP + Reduced thioredoxin -> DCDP + H2O + Oxidized thioredoxin in the cytosol. Ribonucleoside-diphosphate reductase (CDP) (EC 1.17.4.1), encoded by WP_076470621.1 or WP_091590737.1 or WP_091593825.1 or (WP_091589205.1 and WP_091592840.1).
- ATP + DCMP <-> ADP + DCDP in the cytosol. Cytidylate kinase (dCMP) (EC 2.7.4.25), encoded by WP_091589584.1 or WP_091589666.1.
- ATP + DCDP <-> ADP + DCTP in the cytosol. Nucleoside-diphosphate kinase (ATP:dCDP) (EC 2.7.4.6), encoded by WP_091595860.1.
- DCTP + H+ + H2O -> DUTP + Ammonium in the cytosol. DCTP deaminase (EC 3.5.4.13), encoded by WP_091593672.1.
- DUTP + H2O -> DUMP + H+ + Diphosphate in the cytosol. DUTP diphosphatase (EC 3.6.1.23), encoded by WP_091590677.1 or WP_091592273.1.
- DUMP + H2O -> Deoxyuridine + Phosphate in the cytosol. 5'-nucleotidase (dUMP) (EC 3.1.3.89), encoded by WP_091588758.1 or WP_091589571.1 or WP_091597141.1.
- ATP + Deoxyuridine -> ADP + DUMP + H+ in the cytosol. Deoxyuridine kinase (ATP:Deoxyuridine) (EC 2.7.1.21), encoded by WP_091588832.1.
- DUMP + 5,10-Methylenetetrahydrofolate -> 7,8-Dihydrofolate + DTMP in the cytosol. Thymidylate synthase (EC 2.1.1.45), encoded by WP_091590959.1 or WP_091598721.1.
- ATP + DTMP <-> ADP + DTDP in the cytosol. DTMP kinase (EC 2.7.4.9), encoded by WP_091599050.1.
- ATP + DTDP <-> ADP + DTTP in the cytosol. Nucleoside-diphosphate kinase (ATP:dTDP) (EC 2.7.4.6), encoded by WP_091595860.1.
- DTTP + H2O -> DTMP + H+ + Diphosphate in the cytosol. Nucleoside triphosphate pyrophosphorylase (dttp) (EC 3.6.1.19), encoded by WP_091592273.1.
- DTMP + H2O -> Phosphate + Thymidine in the cytosol. 5'-nucleotidase (dTMP) (EC 3.1.3.89), encoded by WP_091588758.1 or WP_091589571.1 or WP_091597141.1.
- ATP + Thymidine -> ADP + DTMP + H+ in the cytosol. Thymidine kinase (ATP:thymidine) (EC 2.7.1.21), encoded by WP_091588832.1.
- ATP + DUDP <-> ADP + DUTP in the cytosol. Nucleoside-diphosphate kinase (ATP:dUDP) (EC 2.7.4.6), encoded by WP_091595860.1.
- DCTP + H2O -> DCMP + H+ + Diphosphate in the cytosol. Nucleoside triphosphate pyrophosphorylase (dctp) (EC 3.6.1.65), encoded by WP_091592273.1 or WP_091595228.1 or WP_091597612.1.
- DCMP + H2O -> Deoxycytidine + Phosphate in the cytosol. 5'-nucleotidase (dCMP) (EC 3.1.3.89), encoded by WP_091588758.1.
- Deoxycytidine + H+ + H2O -> Deoxyuridine + Ammonium in the cytosol. Deoxycytidine deaminase (EC 3.5.4.5), encoded by WP_091589823.1.
- CTP + H2O -> CMP + H+ + Diphosphate in the cytosol. Nucleoside triphosphate pyrophosphorylase (ctp) (EC 3.6.1.8), encoded by WP_091592273.1 or WP_091595228.1 or WP_091597612.1.
- CTP + Flavodoxin (reduced) - obsolete -> DCTP + H2O + Flavodoxin (oxidized) - obsolete in the cytosol. Ribonucleoside-triphosphate reductase (CTP) (flavodoxin), no gene assigned.
- 2 GTP -> 2 Diphosphate + Cyclic diguanosine monophosphate in the cytosol. Diguanylate cyclase, encoded by WP_091588903.1 or WP_091588981.1 or WP_091590947.1 or WP_091592546.1 or WP_091593818.1 or WP_091594130.1 or WP_091594199.1 or WP_091598430.1 or WP_091598835.1.
- GTP + 2 H2O -> GMP + 2 H+ + 2 Phosphate in the cytosol. GTP diphosphohydrolase (EC 3.6.1.5), encoded by WP_091589711.1.
- GTP + H+ + H2O -> Ammonium + XTP in the cytosol. GTP amine hydrolysis (spontaneous), spontaneous (no gene).
- H2O + XTP -> H+ + Diphosphate + Xanthosine 5'-phosphate in the cytosol. Nucleoside triphosphate pyrophosphorylase (xtp) (EC 3.6.1.66), encoded by WP_091591592.1.
- H2O + Xanthosine 5'-phosphate -> Phosphate + Xanthosine in the cytosol. 5'-nucleotidase (XMP) (EC 3.1.3.5), encoded by WP_091588758.1.
- GTP -> 3',5'-Cyclic GMP + Diphosphate in the cytosol. Guanylate cyclase (EC 4.6.1.2), encoded by WP_091594235.1 or WP_091599618.1.
- 3',5'-Cyclic GMP + H2O -> GMP + H+ in the cytosol. 3',5'-cyclic-nucleotide phosphodiesterase (EC 3.1.4.35), encoded by WP_091591247.1 or WP_091599249.1.
- H2O + 5-Phosphoguanylyl(3->5)guanosine -> 2 GMP + H+ in the cytosol. Linear diguanylate phosphodiesterase, no gene assigned.
- ATP + GDP <-> ADP + GTP in the cytosol. Nucleoside-diphosphate kinase (ATP:GDP) (EC 2.7.4.6), encoded by WP_091595860.1.
- ATP + UDP <-> ADP + UTP in the cytosol. Nucleoside-diphosphate kinase (ATP:UDP) (EC 2.7.4.6), encoded by WP_091595860.1.
- H2O + UTP -> H+ + Diphosphate + UMP in the cytosol. Nucleoside triphosphate pyrophosphorylase (utp) (EC 3.6.1.8), encoded by WP_091592273.1.
- ATP + H+ + Nicotinate D-ribonucleotide <-> Deamino-NAD+ + Diphosphate in the cytosol. Nicotinate-nucleotide adenylyltransferase (EC 2.7.7.18), encoded by WP_091595901.1.
- H2O + Xanthosine 5'-phosphate -> Phosphate + Xanthosine in the periplasm. 5'-nucleotidase (XMP) (EC 3.1.3.5), encoded by WP_091594201.1.
- H2O + IMP -> Inosine + Phosphate in the periplasm. 5'-nucleotidase (IMP) (EC 3.1.3.5), encoded by WP_091594201.1.
- H2O + UMP -> Phosphate + Uridine in the periplasm. 5'-nucleotidase (UMP) (EC 3.1.3.5), encoded by WP_091594201.1.
- DCMP + H2O -> Deoxycytidine + Phosphate in the periplasm. 5'-nucleotidase (dCMP) (EC 3.1.3.89), encoded by WP_091594201.1.
- CMP + H2O -> Cytidine + Phosphate in the cytosol. 5'-nucleotidase (CMP) (EC 3.1.3.91), encoded by WP_091588758.1.
- Cytidine + H+ + H2O -> Ammonium + Uridine in the cytosol. Cytidine deaminase (EC 3.5.4.5), encoded by WP_091589823.1 or WP_091592446.1.
- ATP + Cytidine -> ADP + CMP + H+ in the cytosol. ATP:cytidine 5'-phosphotransferase (EC 2.7.1.48), encoded by WP_091595263.1.
- Cytidine + GTP -> CMP + GDP + H+ in the cytosol. Cytidine kinase (GTP) (EC 2.7.1.48), encoded by WP_091595263.1.
- CMP + H2O -> Cytidine + Phosphate in the periplasm. 5'-nucleotidase (CMP) (EC 3.1.3.91), encoded by WP_091594201.1.
- DTMP + H2O -> Phosphate + Thymidine in the periplasm. 5'-nucleotidase (dTMP) (EC 3.1.3.89), encoded by WP_091594201.1.
- DAMP + H2O -> Deoxyadenosine + Phosphate in the periplasm. 5'-nucleotidase (dAMP) (EC 3.1.3.89), encoded by WP_091594201.1.
- AMP + H2O -> Adenosine + Phosphate in the cytosol. 5'-nucleotidase (AMP) (EC 3.1.3.5), encoded by WP_091588758.1.
- Adenosine + H+ + H2O -> Inosine + Ammonium in the cytosol. Adenosine deaminase (EC 3.5.4.4), encoded by WP_091589748.1 or WP_091592442.1.
- Adenosine + ATP -> ADP + AMP + H+ in the cytosol. Adenosine kinase (EC 2.7.1.74), encoded by WP_091594957.1 or WP_091596464.1.
- AMP + H2O -> Adenosine + Phosphate in the periplasm. 5'-nucleotidase (AMP) (EC 3.1.3.5), encoded by WP_091594201.1.
- DGMP + H2O -> Deoxyguanosine + Phosphate in the periplasm. 5'-nucleotidase (dGMP) (EC 3.1.3.89), encoded by WP_091594201.1.
- GMP + H2O -> Guanosine + Phosphate in the periplasm. 5'-nucleotidase (GMP) (EC 3.1.3.5), encoded by WP_091594201.1.
- GTP + H2O -> GDP + H+ + Phosphate in the cytosol. Nucleoside-triphosphatase (GTP) (EC 3.6.5.6), encoded by WP_091595359.1 or WP_091597022.1.
- GTP + H2O -> GMP + H+ + Diphosphate in the cytosol. Nucleoside triphosphate pyrophosphorylase (gtp) (EC 3.6.1.8), encoded by WP_091592273.1 or WP_091595107.1 or WP_091595109.1.
- ATP + H2O -> AMP + H+ + Diphosphate in the cytosol. Nucleoside triphosphate pyrophosphorylase (atp) (EC 3.6.1.8), encoded by WP_091592273.1.
- GTP + H2O -> Guanosine + Inorganic triphosphate in the cytosol. Nucleoside triphosphate tripolyhydrolase, encoded by WP_091596045.1.
- ADP + Reduced thioredoxin -> DADP + H2O + Oxidized thioredoxin in the cytosol. Ribonucleoside-diphosphate reductase (ADP) (EC 1.17.4.1), encoded by WP_076470621.1 or WP_091590737.1 or WP_091593825.1 or (WP_091589205.1 and WP_091592840.1).
- ATP + DAMP <-> ADP + DADP in the cytosol. Deoxyadenylate kinase (EC 2.7.4.3), encoded by WP_091593836.1 or WP_091594957.1.
- ATP + DADP <-> ADP + DATP in the cytosol. Nucleoside-diphosphate kinase (ATP:dADP) (EC 2.7.4.6), encoded by WP_091595860.1.
- DATP + H+ + H2O -> DITP + Ammonium in the cytosol. DATP amine hydrolysis (spontaneous), spontaneous (no gene).
- DITP + H2O -> DIMP + H+ + Diphosphate in the cytosol. Nucleoside triphosphate pyrophosphorylase (ditp) (EC 3.6.1.66), encoded by WP_091591592.1 or WP_091592273.1.
- DIMP + H2O -> Deoxyinosine + Phosphate in the cytosol. 5'-nucleotidase (dIMP), no gene assigned.
- DATP + H2O -> DAMP + H+ + Diphosphate in the cytosol. Nucleoside triphosphate pyrophosphorylase (datp) (EC 3.6.1.19), encoded by WP_091589542.1 or WP_091592273.1.
- DAMP + H2O -> Deoxyadenosine + Phosphate in the cytosol. 5'-nucleotidase (dAMP) (EC 3.1.3.89), encoded by WP_091588758.1.
- Deoxyadenosine + H+ + H2O -> Deoxyinosine + Ammonium in the cytosol. Deoxyadenosine deaminase (EC 3.5.4.4), encoded by WP_091589748.1.
- GDP + Reduced thioredoxin -> DGDP + H2O + Oxidized thioredoxin in the cytosol. Ribonucleoside-diphosphate reductase (GDP) (EC 1.17.4.1), encoded by WP_076470621.1 or WP_091590737.1 or WP_091593825.1 or (WP_091589205.1 and WP_091592840.1).
- ATP + DGMP <-> ADP + DGDP in the cytosol. Deoxyguanylate kinase (dGMP:ATP) (EC 2.7.4.8), encoded by WP_091589670.1.
- ATP + DGDP <-> ADP + DGTP in the cytosol. Nucleoside-diphosphate kinase (ATP:dGDP) (EC 2.7.4.6), encoded by WP_091595860.1.
- DGTP + H2O -> DGMP + H+ + Diphosphate in the cytosol. Nucleoside triphosphate pyrophosphorylase (dgtp) (EC 3.6.1.19), encoded by WP_091592273.1 or WP_091595107.1 or WP_091595109.1.
- DGMP + H2O -> Deoxyguanosine + Phosphate in the cytosol. 5'-nucleotidase (dGMP) (EC 3.1.3.89), encoded by WP_091588758.1.
- DGTP + H2O -> Deoxyguanosine + Inorganic triphosphate in the cytosol. Nucleoside triphosphate tripolyhydrolase (EC 3.1.5.1), encoded by WP_091596045.1.
- Reduced thioredoxin + UDP -> DUDP + H2O + Oxidized thioredoxin in the cytosol. Ribonucleoside-diphosphate reductase (UDP) (EC 1.17.4.1), encoded by WP_076470621.1 or WP_091590737.1 or WP_091593825.1 or (WP_091589205.1 and WP_091592840.1).